Organism: Bacteroides nordii CL02T12C05. Proteins placed by automatic annotation (unreviewed entries).

Sub-pathway: CDP-diacylglycerol from sn-glycerol 3-phosphate
Step 3 of 3: phosphatidate cytidylyltransferase (EC 2.7.7.41). Genes: HMPREF1068_01106 (I9GWR0)
  a 1,2-diacyl-sn-glycero-3-phosphate + CTP + H(+) = a CDP-1,2-diacyl-sn-glycerol + diphosphate [RHEA:16229]

Pathway: CDP-diacylglycerol biosynthesis (phospholipid metabolism) in Bacteroides nordii CL02T12C05.
